# RNA biosynthesis > transcriptional regulation > transcription factor (C2H2-ZF)

Organism: Elaeis guineensis
Source: MapMan bin assignment (PLAZA 5.0)

Genes assigned to this bin (140):
p5.00_sc00174_p0027 p5.00_sc00096_p0056 p5.00_sc00042_p0135 p5.00_sc00638_p0005 p5.00_sc00008_p0041 p5.00_sc00066_p0007 p5.00_sc00003_p0079 p5.00_sc00312_p0020 p5.00_sc00002_p0244 p5.00_sc00036_p0097 p5.00_sc09224_p0001 p5.00_sc00017_p0212 p5.00_sc00122_p0055 p5.00_sc00074_p0012 p5.00_sc03161_p0001 p5.00_sc00002_p0223 p5.00_sc00189_p0003 p5.00_sc00013_p0075 p5.00_sc00023_p0047 p5.00_sc00130_p0036 p5.00_sc00023_p0046 p5.00_sc00001_p0075 p5.00_sc00061_p0024 p5.00_sc00069_p0016 p5.00_sc00099_p0014
p5.00_sc00004_p0133 p5.00_sc00151_p0022 p5.00_sc00017_p0196 p5.00_sc00133_p0046 p5.00_sc00155_p0001 p5.00_sc00036_p0112 p5.00_sc01048_p0001 p5.00_sc00601_p0001 p5.00_sc00002_p0101 p5.00_sc00433_p0002 p5.00_sc00036_p0127 p5.00_sc00012_p0179 p5.00_sc00055_p0077 p5.00_sc00211_p0036 p5.00_sc00039_p0144 p5.00_sc00082_p0038 p5.00_sc00084_p0002 p5.00_sc00084_p0122 p5.00_sc10954_p0001 p5.00_sc00410_p0008 p5.00_sc00080_p0096 p5.00_sc00090_p0054 p5.00_sc00193_p0006 p5.00_sc00070_p0125 p5.00_sc00003_p0081
p5.00_sc00505_p0001 p5.00_sc00124_p0003 p5.00_sc00134_p0099 p5.00_sc00005_p0095 p5.00_sc00160_p0011 p5.00_sc00155_p0011 p5.00_sc00004_p0013 p5.00_sc00042_p0067 p5.00_sc00044_p0070 p5.00_sc00270_p0008 p5.00_sc00312_p0005 p5.00_sc01791_p0001 p5.00_sc00193_p0005 p5.00_sc00085_p0028 p5.00_sc00198_p0037 p5.00_sc00215_p0024 p5.00_sc00271_p0019 p5.00_sc00017_p0191 p5.00_sc00239_p0003 p5.00_sc00023_p0013 p5.00_sc00026_p0057 p5.00_sc00019_p0149 p5.00_sc00020_p0064 p5.00_sc00014_p0252 p5.00_sc00055_p0021
p5.00_sc00009_p0158 p5.00_sc00270_p0006 p5.00_sc00146_p0031 p5.00_sc00083_p0031 p5.00_sc00028_p0078 p5.00_sc00213_p0033 p5.00_sc00084_p0123 p5.00_sc00270_p0007 p5.00_sc00019_p0081 p5.00_sc00058_p0016 p5.00_sc00069_p0126 p5.00_sc00177_p0011 p5.00_sc00134_p0078 p5.00_sc00375_p0018 p5.00_sc00150_p0031 p5.00_sc00065_p0030 p5.00_sc00020_p0210 p5.00_sc00010_p0150 p5.00_sc08145_p0001 p5.00_sc00223_p0009 p5.00_sc00085_p0004 p5.00_sc00006_p0006 p5.00_sc00124_p0002 p5.00_sc00003_p0172 p5.00_sc00008_p0132
p5.00_sc00085_p0029 p5.00_sc00121_p0054 p5.00_sc00338_p0004 p5.00_sc00005_p0200 p5.00_sc04968_p0001 p5.00_sc02278_p0002 p5.00_sc00037_p0166 p5.00_sc00009_p0012 p5.00_sc00069_p0017 p5.00_sc00118_p0046 p5.00_sc00066_p0033 p5.00_sc00017_p0041 p5.00_sc00001_p0774 p5.00_sc00164_p0034 p5.00_sc00134_p0071 p5.00_sc00227_p0016 p5.00_sc00337_p0011 p5.00_sc00020_p0181 p5.00_sc00099_p0092 p5.00_sc00069_p0128 p5.00_sc01791_p0002 p5.00_sc00001_p0526 p5.00_sc00115_p0008 p5.00_sc00004_p0321 p5.00_sc00049_p0099
p5.00_sc00002_p0222 p5.00_sc00505_p0002 p5.00_sc00529_p0002 p5.00_sc00196_p0007 p5.00_sc00021_p0049 p5.00_sc00020_p0001 p5.00_sc00254_p0027 p5.00_sc00312_p0006 p5.00_sc00023_p0249 p5.00_sc00106_p0025 p5.00_sc00045_p0190 p5.00_sc00164_p0008 p5.00_sc00155_p0033 p5.00_sc00128_p0049 p5.00_sc00033_p0190

Identifier: 15.5.15
Parent bin: RNA biosynthesis > transcriptional regulation
